D-Glutamine and D-glutamate metabolism in unclassified Anaerostipes (metagenomic species pangenome msp_1906)
Subsystem of Gut microbiome atlas model msp_1906, a genome-scale metabolic model of unclassified Anaerostipes (metagenomic species pangenome msp_1906). It holds 3 reactions.
The model file names no subsystems; reactions are grouped by the subsystem or pathway that their identifiers have in BiGG, VMH, KEGG or MetaCyc, so a group may be only a fragment of its pathway.

reaction | equation | compartment | EC | gene rule | PMID
rxn00193: L-Glutamate racemase | L-Glutamate <-> D-Glutamate | cytosol | 5.1.1.3 | - | -
rxn02008: UDP-N-acetylmuramoyl-L-alanine:D-glutamate ligase(ADP-forming) | ATP + D-Glutamate + UDP-N-acetylmuramoyl-L-alanine -> ADP + Phosphate + H+ + UDP-N-acetylmuramoyl-L-alanyl-D-glutamate | cytosol | 6.3.2.9 | - | -
rxn02286: UDP-N-acetylmuramate:L-alanine ligase (ADP-forming) | ATP + L-Alanine + UDP-MurNAc -> ADP + Phosphate + H+ + UDP-N-acetylmuramoyl-L-alanine | cytosol | 6.3.2.8 | - | -